Organism: Saccharopolyspora erythraea NRRL 2338, genome GCF_000062885.1 (Actinomycetota); 9 of 11 orthologous groups of one pathway present.

- Cdd, Cytidine deaminase (COG0295; EC 3.5.4.5): SACE_RS07280 (WP_009948046.1, 121 aa), SACE_RS10905 (WP_009945932.1, 240 aa), SACE_RS31635 (WP_011875089.1, 132 aa)
- SsnA, Cytosine deaminase (COG0402; EC 3.5.4.1): SACE_RS03255 (WP_009950639.1, 450 aa), SACE_RS06160 (WP_011873308.1, 463 aa), SACE_RS30775 (WP_009945955.1, 440 aa), SACE_RS34990 (WP_011875290.1, 446 aa)
- Upp, Uracil phosphoribosyltransferase (COG0035; EC 2.4.2.9): SACE_RS31550 (WP_009945055.1, 207 aa)
- PyrR, Uracil phosphoribosyltransferase (COG2065; EC 2.4.2.9): SACE_RS10170 (WP_009943042.1, 196 aa)
- Udk, Uridine kinase (COG0572; EC 2.7.1.48): SACE_RS01265 (WP_009946998.1, 174 aa), SACE_RS05055 (WP_009949784.1, 242 aa), SACE_RS10750 (WP_009942925.1, 210 aa)
- DeoA, Thymidine phosphorylase (COG0213; EC 2.4.2.4): SACE_RS31630 (WP_011875088.1, 433 aa)
- NrdB, Ribonucleotide reductase beta subunit (COG0208; EC 1.17.4.1): SACE_RS02905 (WP_009945174.1, 317 aa), SACE_RS06270 (WP_009947973.1, 360 aa)
- NrdA, Ribonucleotide reductase alpha subunit (COG0209; EC 1.17.4.1): SACE_RS06275 (WP_081468345.1, 814 aa), SACE_RS08675 (WP_009947379.1, 943 aa)
- URH1, Pyrimidine-specific ribonucleoside hydrolase (COG1957; EC 3.2.2.8): SACE_RS01660 (WP_009946513.1, 311 aa), SACE_RS06000 (WP_009945437.1, 310 aa), SACE_RS15665 (WP_009945583.1, 327 aa)
Not found in this genome: Tdk (COG1435), Udp (COG2820)

Pathway or system: Pyrimidine salvage.
